Pathway: MAPK signaling pathway - plant - Malania oleifera
KEGG pathway mof04016
Organism: Malania oleifera (Eukaryotes > Plants > Eudicots > Ximeniaceae)
Projected from a reference pathway through KEGG orthologs, so not all of it need apply to this organism.
Class: Environmental Information Processing > Signal transduction

Mitogen-activated protein kinase (MAPK) cascades, the evolutionarily conserved signaling modules in all eukaryotes, serve in transducing extracellular signals to the nucleus or cytoplasm for appropriate cellular responses, including cell division, differentiation, programmed cell death, and adaption to various stresses. In plant, several cascades are triggered by different biotic and abiotic stress stimuli such as pathogen infection, wounding, low temperature, drought, osmotic shock, high salinity, and reactive oxygen species. MAPK pathways also play pivotal roles in processes such as hormonal and developmental signaling. Multiple functional pathways initiated from distinct receptors often share the same kinase components while maintaining their signaling specificity. In contrast to those of animals and fungi, all the plant MAPK genes that have been reported belong to extracellular signal-regulated kinase (ERK) subfamily.

## Interactions and regulation (reference wiring, genes placed by orthology)
* Key: -> activation, -| inhibition, => induced expression, =| repressed expression, --- binding, -+- dissociation, ..> indirect effect, -/- lost interaction, ... state change.
* the complex of 131143874 [FLS2] group (131143874 [FLS2], 131143875 [FLS2], 131143877 [FLS2], 131144325 [FLS2], 131144548 [FLS2], 131145042 [FLS2], 131145073 [FLS2]) + 131164254 [BAK1] -> 131161745 [MEKK1] (indirect effect)
* 131161745 [MEKK1] -> 131157987 [MKK2] (phosphorylation)
* 131157987 [MKK2] -> 131157149 [MPK4]/131165850 [MPK4] (phosphorylation)
* 131157149 [MPK4]/131165850 [MPK4] -> 131144264 [MKS1]/131161819 [MKS1] (phosphorylation)
* 131144264 [MKS1]/131161819 [MKS1] -> 131147577 [WRKY33]/131168095 [WRKY33]
* the complex of 131161745 [MEKK1] + 131143874 [FLS2] group + 131164254 [BAK1] -> 131161745 [MEKK1] (indirect effect)
* 131157540 [MKK4_5] -> 131161745 [MEKK1]; 131148127 [MPK3]/131150355 [MPK6] (phosphorylation)
* 131148127 [MPK3]/131150355 [MPK6] -> 131162023 [VIP1]; 131158100 [ACS1_2_6]/131166476 [ACS1_2_6] (phosphorylation)
* 131148127 [MPK3]/131150355 [MPK6] -> 131158294 [WRKY22]/131166883 [WRKY22] (indirect effect)
* 131162023 [VIP1] => 131147513 [PR1] group (131147513 [PR1], 131147627 [PR1], 131163400 [PR1], 131163402 [PR1], 131163406 [PR1], 131164261 [PR1], 131164271 [PR1], 131164305 [PR1], 131164578 [PR1], 131164736 [PR1], 131164867 [PR1])
* 131150228 [OXI1] -> 131157025 [ndk]/131159495 [ndk]/131160117 [ndk]; 131148127 [MPK3]/131150355 [MPK6]; 131150189 [ANP1]/131152692 [ANP1] (indirect effect)
* 131150189 [ANP1]/131152692 [ANP1] -> 131157540 [MKK4_5] (phosphorylation)
* 131157025 [ndk]/131159495 [ndk]/131160117 [ndk] -> 131148127 [MPK3]/131150355 [MPK6] (phosphorylation)
* 131150849 [TMEM222]/131156738 [TMEM222] -> 131144605 [ETR] group (131144605 [ETR], 131150652 [ETR], 131153103 [ETR], 131155262 [ETR])
* 131144605 [ETR] group -> 131143455 [CTR1]
* 131143455 [CTR1] -| 131167980 [EIN2] (indirect effect)
* 131143455 [CTR1] -| 131144651 [MKK9] (phosphorylation)
* 131144651 [MKK9] -> 131148127 [MPK3]/131150355 [MPK6] (phosphorylation)
* 131148127 [MPK3]/131150355 [MPK6] -> 131147795 [EIN3]/131147904 [EIN3]/131166337 [EIN3] (phosphorylation)
* 131147795 [EIN3]/131147904 [EIN3]/131166337 [EIN3] => 131153908 [ERF1]/131155658 [ERF1]
* 131153908 [ERF1]/131155658 [ERF1] => 131150906 [CHIB] group (131150906 [CHIB], 131150914 [CHIB], 131150925 [CHIB], 131151360 [CHIB], 131152275 [CHIB], 131156576 [CHIB], 131163444 [CHIB], 131164051 [CHIB])
* 131168343 [MKK3] -> 131163126 [MPK1_2] group (131163126 [MPK1_2], 131164653 [MPK7_14], 131164654 [MPK7_14], 131166488 [MPK7_14], 131166496 [MPK7_14]) (phosphorylation)
* 131163126 [MPK1_2] group => 131147513 [PR1] group (indirect effect)
* 131168343 [MKK3] -> 131150355 [MPK6] (phosphorylation)
* 131150355 [MPK6] -| 131163893 [MYC2] (phosphorylation)
* 131163893 [MYC2] =| 131150906 [CHIB] group
* 131154107 [XRN4] -| 131150820 [EBF1_2]/131157110 [EBF1_2] (indirect effect)
* 131150820 [EBF1_2]/131157110 [EBF1_2] -| 131147795 [EIN3]/131147904 [EIN3]/131166337 [EIN3] (ubiquitination)
* 131145421 [PYL] group (131145421 [PYL], 131151080 [PYL], 131151137 [PYL], 131157657 [PYL], 131164039 [PYL], 131164858 [PYL], 131166325 [PYL], 131166841 [PYL]) -| 131145413 [PP2C] group (131145413 [PP2C], 131145980 [PP2C], 131146465 [PP2C], 131147619 [PP2C], 131151935 [PP2C], 131156989 [PP2C], 131157832 [PP2C], 131158670 [PP2C], 131163339 [PP2C], 131165839 [PP2C])
* 131145413 [PP2C] group -| 131148219 [SNRK2] group (131148219 [SNRK2], 131156693 [SNRK2], 131159577 [SNRK2], 131163020 [SNRK2], 131164015 [SNRK2], 131164629 [SNRK2]) (dephosphorylation)
* 131148219 [SNRK2] group -> 131149207 [MAPKKK17_18]/131153655 [MAPKKK17_18]/131163459 [MAPKKK17_18] (indirect effect)
* 131149207 [MAPKKK17_18]/131153655 [MAPKKK17_18]/131163459 [MAPKKK17_18] -> 131168343 [MKK3]
* 131157987 [MKK2] -> 131157149 [MPK4]/131165850 [MPK4]/131150355 [MPK6] (phosphorylation)
* 131154303 [RBOH]/131157418 [RBOH]/131157614 [RBOH] => 131150228 [OXI1] (indirect effect)
* 131149095 [EPF1_2]/131162039 [EPF1_2] -> 131146410 [ER]/131152197 [ER]
* 131146410 [ER]/131152197 [ER] -> 131146542 [YDA]/131164810 [YDA]
* 131146542 [YDA]/131164810 [YDA] -> 131157540 [MKK4_5] (phosphorylation)
* 131148127 [MPK3]/131150355 [MPK6] -| 131145429 [SPCH] (phosphorylation)

## Genes
* 131143874: LRR receptor-like serine/threonine-protein kinase FLS2 [K13420; EC 2.7.11.1]
* 131143875: LRR receptor-like serine/threonine-protein kinase FLS2 [K13420; EC 2.7.11.1]
* 131143877: LRR receptor-like serine/threonine-protein kinase FLS2 [K13420; EC 2.7.11.1]
* 131144325: LRR receptor-like serine/threonine-protein kinase FLS2 [K13420; EC 2.7.11.1]
* 131144548: LRR receptor-like serine/threonine-protein kinase FLS2 [K13420; EC 2.7.11.1]
* 131145042: LRR receptor-like serine/threonine-protein kinase FLS2 [K13420; EC 2.7.11.1]
* 131145073: LRR receptor-like serine/threonine-protein kinase FLS2 isoform X1 [K13420; EC 2.7.11.1]
* 131164254: BRASSINOSTEROID INSENSITIVE 1-associated receptor kinase 1-like isoform X1 [K13416; EC 2.7.10.1, 2.7.11.1]
* 131161745: mitogen-activated protein kinase kinase kinase 1-like [K13414; EC 2.7.11.25]
* 131157987: mitogen-activated protein kinase kinase 2 [K20603; EC 2.7.12.2]
* 131157149: mitogen-activated protein kinase 2 [K20600; EC 2.7.11.24]
* 131165850: mitogen-activated protein kinase homolog MMK2 [K20600; EC 2.7.11.24]
* 131144264: protein MKS1 [K20725]
* 131161819: nuclear speckle RNA-binding protein B-like [K20725]
* 131147577: WRKY transcription factor WRKY24-like [K13424]
* 131168095: probable WRKY transcription factor 33 [K13424]
* 131157540: mitogen-activated protein kinase kinase 5 [K13413; EC 2.7.12.2]
* 131148127: mitogen-activated protein kinase 3 [K20536; EC 2.7.11.24]
* 131150355: mitogen-activated protein kinase homolog MMK1 [K14512; EC 2.7.11.24]
* 131162023: transcription factor VIP1 [K20557]
* 131147513: pathogenesis-related protein PRB1-2-like [K13449]
* 131147627: pathogenesis-related protein 1A-like [K13449]
* 131163400: pathogenesis-related leaf protein 4-like [K13449]
* 131163402: pathogenesis-related leaf protein 4-like [K13449]
* 131163406: basic form of pathogenesis-related protein 1-like [K13449]
* 131164261: pathogenesis-related protein 1A-like [K13449]
* 131164271: pathogenesis-related protein 1-like [K13449]
* 131164305: pathogenesis-related leaf protein 6-like [K13449]
* 131164578: pathogenesis-related leaf protein 6-like [K13449]
* 131164736: pathogenesis-related protein 1-like [K13449]
* 131164867: pathogenesis-related protein 1-like [K13449]
* 131158294: WRKY transcription factor 22-like [K13425]
* 131166883: WRKY transcription factor 22 [K13425]
* 131158100: 1-aminocyclopropane-1-carboxylate synthase-like [K20772; EC 4.4.1.14]
* 131166476: 1-aminocyclopropane-1-carboxylate synthase-like [K20772; EC 4.4.1.14]
* 131150228: serine/threonine-protein kinase OXI1-like [K20714; EC 2.7.11.1]
* 131157025: nucleoside diphosphate kinase 3-like isoform X1 [K00940; EC 2.7.4.6]
* 131159495: nucleoside diphosphate kinase 2, chloroplastic [K00940; EC 2.7.4.6]
* 131160117: nucleoside diphosphate kinase 1 [K00940; EC 2.7.4.6]
* 131150189: mitogen-activated protein kinase kinase kinase NPK1 [K20606; EC 2.7.11.25]
* 131152692: mitogen-activated protein kinase kinase kinase NPK1-like isoform X1 [K20606; EC 2.7.11.25]
* 131168343: mitogen-activated protein kinase kinase 3 [K20607; EC 2.7.12.2]
* 131163126: mitogen-activated protein kinase homolog NTF3 [K20535; EC 2.7.11.24]
* 131164653: mitogen-activated protein kinase homolog NTF3-like [K20537; EC 2.7.11.24]
* 131164654: mitogen-activated protein kinase homolog NTF3-like [K20537; EC 2.7.11.24]
* 131166488: mitogen-activated protein kinase 7-like [K20537; EC 2.7.11.24]
* 131166496: mitogen-activated protein kinase homolog NTF3-like [K20537; EC 2.7.11.24]
* 131144605: ethylene receptor [K14509; EC 2.7.13.-]
* 131150652: protein EIN4-like [K14509; EC 2.7.13.-]
* 131153103: protein EIN4 [K14509; EC 2.7.13.-]
* 131155262: probable ethylene response sensor 1 [K14509; EC 2.7.13.-]
* 131143455: serine/threonine-protein kinase CTR1 [K14510; EC 2.7.11.1]
* 131150849: protein REVERSION-TO-ETHYLENE SENSITIVITY1 [K20726]
* 131156738: protein RTE1-HOMOLOG isoform X1 [K20726]
* 131145788: copper-transporting ATPase HMA4-like [K17686; EC 7.2.2.8]
* 131147930: copper-transporting ATPase HMA4-like isoform X1 [K17686; EC 7.2.2.8]
* 131152043: copper-transporting ATPase PAA2, chloroplastic [K17686; EC 7.2.2.8]
* 131160028: copper-transporting ATPase RAN1 [K17686; EC 7.2.2.8]
* 131163511: probable copper-transporting ATPase HMA5 [K17686; EC 7.2.2.8]
* 131163808: copper-transporting ATPase PAA1, chloroplastic isoform X1 [K17686; EC 7.2.2.8]
* 131144651: mitogen-activated protein kinase kinase 9-like [K20604; EC 2.7.12.2]
* 131147795: ETHYLENE INSENSITIVE 3-like 1 protein [K14514]
* 131147904: ETHYLENE INSENSITIVE 3-like 3 protein [K14514]
* 131166337: ETHYLENE INSENSITIVE 3-like 1 protein [K14514]
* 131167980: ethylene-insensitive protein 2.2 [K14513]
* 131150820: EIN3-binding F-box protein 1-like isoform X1 [K14515]
* 131157110: EIN3-binding F-box protein 1-like [K14515]
* 131154107: 5'-3' exoribonuclease 4 [K20553; EC 3.1.13.-]
* 131153908: ethylene-response factor C3-like [K14516]
* 131155658: ethylene-response factor C3 [K14516]
* 131150906: basic endochitinase-like [K20547; EC 3.2.1.14]
* 131150914: basic endochitinase-like [K20547; EC 3.2.1.14]
* 131150925: basic endochitinase-like [K20547; EC 3.2.1.14]
* 131151360: basic endochitinase-like [K20547; EC 3.2.1.14]
* 131152275: basic endochitinase-like [K20547; EC 3.2.1.14]
* 131156576: basic endochitinase [K20547; EC 3.2.1.14]
* 131163444: endochitinase-like [K20547; EC 3.2.1.14]
* 131164051: endochitinase-like [K20547; EC 3.2.1.14]
* 131163893: transcription factor MYC2 [K13422]
* 131145421: abscisic acid receptor PYL8 isoform X1 [K14496]
* 131151080: abscisic acid receptor PYL4-like [K14496]
* 131151137: abscisic acid receptor PYL2-like [K14496]
* 131157657: abscisic acid receptor PYL9-like [K14496]
* 131164039: abscisic acid receptor PYL2-like [K14496]
* 131164858: abscisic acid receptor PYR1-like [K14496]
* 131166325: abscisic acid receptor PYL4-like [K14496]
* 131166841: abscisic acid receptor PYL9 [K14496]
* 131145413: protein phosphatase 2C 51-like [K14497; EC 3.1.3.16]
* 131145980: probable protein phosphatase 2C 75 isoform X1 [K14497; EC 3.1.3.16]
* 131146465: probable protein phosphatase 2C 75 isoform X1 [K14497; EC 3.1.3.16]
* 131147619: probable protein phosphatase 2C 24 [K14497; EC 3.1.3.16]
* 131151935: protein phosphatase 2C 77-like [K14497; EC 3.1.3.16]
* 131156989: protein phosphatase 2C 51-like isoform X1 [K14497; EC 3.1.3.16]
* 131157832: probable protein phosphatase 2C 6 isoform X1 [K14497; EC 3.1.3.16]
* 131158670: LOW QUALITY PROTEIN: protein phosphatase 2C 53 [K14497; EC 3.1.3.16]
* 131163339: protein phosphatase 2C 50 [K14497; EC 3.1.3.16]
* 131165839: protein phosphatase 2C 37-like [K14497; EC 3.1.3.16]
* 131148219: uncharacterized protein LOC131148219 [K14498; EC 2.7.11.1]
* 131156693: serine/threonine-protein kinase SRK2E [K14498; EC 2.7.11.1]
* 131159577: serine/threonine-protein kinase SAPK2 [K14498; EC 2.7.11.1]
* 131163020: serine/threonine-protein kinase SRK2I-like [K14498; EC 2.7.11.1]
* 131164015: serine/threonine-protein kinase SAPK3-like [K14498; EC 2.7.11.1]
* 131164629: serine/threonine-protein kinase SRK2A isoform X1 [K14498; EC 2.7.11.1]
* 131149207: mitogen-activated protein kinase kinase kinase 18-like [K20716]
* 131153655: mitogen-activated protein kinase kinase kinase 18-like [K20716]
* 131163459: mitogen-activated protein kinase kinase kinase 20-like [K20716]
* 131162204: catalase isozyme 1 isoform X1 [K03781; EC 1.11.1.6]
* 131162205: catalase isozyme 2-like [K03781; EC 1.11.1.6]
* 131143757: probable calcium-binding protein CML46 [K02183]
* 131144071: calmodulin [K02183]
* 131147788: calmodulin [K02183]
* 131150557: calcium-binding protein CP1 [K02183]
* 131167391: calmodulin-like [K02183]
* 131154303: respiratory burst oxidase homolog protein [K13447; EC 1.6.3.-, 1.11.1.-]
* 131157418: respiratory burst oxidase homolog protein A-like [K13447; EC 1.6.3.-, 1.11.1.-]
* 131157614: respiratory burst oxidase homolog protein E [K13447; EC 1.6.3.-, 1.11.1.-]
* 131149095: protein EPIDERMAL PATTERNING FACTOR 1 [K20729]
* 131162039: protein EPIDERMAL PATTERNING FACTOR 2-like isoform X1 [K20729]
* 131146410: LRR receptor-like serine/threonine-protein kinase ERL2 [K20718; EC 2.7.11.1]
* 131152197: LRR receptor-like serine/threonine-protein kinase ERECTA [K20718; EC 2.7.11.1]
* 131146542: mitogen-activated protein kinase kinase kinase YODA-like [K20717; EC 2.7.11.25]
* 131164810: mitogen-activated protein kinase kinase kinase YODA isoform X1 [K20717; EC 2.7.11.25]
* 131145429: transcription factor SPEECHLESS [K20558]
